Pentose phosphate pathway in Streptococcus criceti HS 6
Subsystem of EMBL GEMs Streptococcus criceti HS 6, a genome-scale metabolic model of Streptococcus criceti HS 6. It holds 9 reactions and 9 genes.
The model file names no subsystems; reactions are grouped by the subsystem or pathway that their identifiers have in BiGG, VMH, KEGG or MetaCyc, so a group may be only a fragment of its pathway.

reaction | equation | compartment | EC | gene rule | PMID
FBA3: Sedoheptulose 1,7-bisphosphate D-glyceraldehyde-3-phosphate-lyase | Sedoheptulose 1,7-bisphosphate <=> Dihydroxyacetone phosphate + D-Erythrose 4-phosphate | cytosol | 4.1.2.13 | WP_004227110.1 or WP_004227647.1 | -
TALA: Transaldolase | Glyceraldehyde 3-phosphate + Sedoheptulose 7-phosphate <=> D-Erythrose 4-phosphate + D-Fructose 6-phosphate | cytosol | 2.2.1.2 | WP_004227901.1 | -
TKT2: Transketolase | D-Erythrose 4-phosphate + D-Xylulose 5-phosphate <=> D-Fructose 6-phosphate + Glyceraldehyde 3-phosphate | cytosol | 2.2.1.1 | WP_004225435.1 | -
TKT1: Transketolase | Alpha-D-Ribose 5-phosphate + D-Xylulose 5-phosphate <=> Glyceraldehyde 3-phosphate + Sedoheptulose 7-phosphate | cytosol | 2.2.1.1 | WP_004225435.1 | -
G6PDH2r: Glucose 6-phosphate dehydrogenase | D-Glucose 6-phosphate + NADP+ <=> 6-phospho-D-glucono-1,5-lactone + H+ + NADPH | cytosol | 1.1.1.49 | - | -
PGL: 6-phosphogluconolactonase | 6-phospho-D-glucono-1,5-lactone + H2O => 6-Phospho-D-gluconate + H+ | cytosol | 3.1.1.31 | WP_004228308.1 | -
G6PI: Glucose 6 phosphate isomerase | D-Glucose 6-phosphate <=> Beta D glucose 6 phosphate | cytosol | 5.3.1.9 | WP_004226807.1 | -
RPI: Ribose-5-phosphate isomerase | Alpha-D-Ribose 5-phosphate <=> D-Ribulose 5-phosphate | cytosol | 5.3.1.6 | WP_004228017.1 | -
RPE: Ribulose 5-phosphate 3-epimerase | D-Ribulose 5-phosphate <=> D-Xylulose 5-phosphate | cytosol | 5.1.3.1 | WP_004228169.1 or WP_004229031.1 | -